# Sulfur relay system - Mycolicibacterium neoaurum NRRL B-3805
KEGG pathway myn04122
Organism: Mycolicibacterium neoaurum NRRL B-3805 (Prokaryotes > Bacteria > Actinomycetota > Mycolicibacterium)
Projected from a reference pathway through KEGG orthologs, so not all of it need apply to this organism.
Class: Genetic Information Processing > Folding, sorting and degradation

Interactions and regulation (reference wiring, genes placed by orthology):
- MyAD_10280 [iscS] activates MyAD_03525 [TST]/MyAD_08100 [TST]/MyAD_23145 [TST].
- MyAD_19645 [moaD]/MyAD_22770 [moaD] binds MyAD_08585 [moeZR].
- MyAD_19645 [moaD]/MyAD_22770 [moaD] activates MyAD_22780 [MOCS2B].
- MyAD_10280 [iscS] activates MyAD_08585 [moeZR].

Genes:
- MyAD_10280: cysteine desulfurase [K04487; EC 2.8.1.7]
- MyAD_03525: thiosulfate sulfurtransferase [K01011; EC 2.8.1.1, 2.8.1.2]
- MyAD_08100: thiosulfate sulfurtransferase [K01011; EC 2.8.1.1, 2.8.1.2]
- MyAD_23145: thiosulfate sulfurtransferase [K01011; EC 2.8.1.1, 2.8.1.2]
- MyAD_10285: thiouridylase [K00566; EC 2.8.1.13]
- MyAD_22780: molybdenum cofactor biosynthesis protein MoaE [K03635; EC 2.8.1.12]
- MyAD_22765: molybdenum cofactor biosynthesis protein MoeA [K03639; EC 4.1.99.22]
- MyAD_19645: molybdenum cofactor biosynthesis protein MoaD [K03636]
- MyAD_22770: molybdenum cofactor biosynthesis protein MoaD [K03636]
- MyAD_08585: molybdopterin biosynthesis-like protein MoeZ [K21147; EC 2.7.7.80, 2.7.7.-, 2.8.1.11, 2.8.1.-]
- MyAD_22790: molybdenum cofactor biosynthesis protein MoaC [K03637; EC 4.6.1.17]
- MyAD_04700: thiamine biosynthesis protein ThiS [K03154]
- cysM (MyAD_19640): cysteine synthase [K21148; EC 2.5.1.113]
- MyAD_19650: peptidase [K21140; EC 3.13.1.6]
